Tetrahydrofolate interconversion in Moesziomyces antarcticus

Class: One-carbon metabolism. Proteins placed by automatic annotation (unreviewed entries).

Member: glycine hydroxymethyltransferase (EC 2.1.2.1). Genes: PSANT_01362 (A0A5C3FJ51)
  (6R)-5,10-methylene-5,6,7,8-tetrahydrofolate + glycine + H2O = (6S)-5,6,7,8-tetrahydrofolate + L-serine [RHEA:15481]
Member: formate--tetrahydrofolate ligase (EC 6.3.4.3). Genes: PAN0_006d2879 (A0A081CDB8), PSANT_03334 (A0A5C3FMP3)
  (6S)-5,6,7,8-tetrahydrofolate + formate + ATP = (6R)-10-formyltetrahydrofolate + ADP + phosphate [RHEA:20221]
Other members. Genes: PAN0_013c4683 (A0A081CIG5), PAN0_018d5660 (A0A081CL87), PSANT_05190 (A0A5C3FT67), PSANT_06378 (A0A5C3FYU8)
